Pathway: Lysine degradation - Dermacentor silvarum
KEGG pathway dsv00310
Organism: Dermacentor silvarum (Eukaryotes > Animals > other Arthropods > Chelicerates)
Genes are placed on KEGG's reference pathway by orthology. The organism may not use every step.
Class: Metabolism > Amino acid metabolism

## Lysine degradation, lysine => saccharopine => acetoacetyl-CoA (module M00032, partly present)
1) L-Lysine => N6-(L-1,3-Dicarboxypropyl)-L-lysine. N6-(L-1,3-Dicarboxypropyl)-L-lysine + NADP+ + H2O <=> L-Lysine + 2-Oxoglutarate + NADPH + H+ (R00716, EC 1.5.1.8). Catalysed by alpha-aminoadipic semialdehyde synthase: LKRSDH (119465726).
2) N6-(L-1,3-Dicarboxypropyl)-L-lysine <=> L-2-Aminoadipate 6-semialdehyde. N6-(L-1,3-Dicarboxypropyl)-L-lysine + NAD+ + H2O <=> L-Glutamate + L-2-Aminoadipate 6-semialdehyde + NADH + H+ (R02313, EC 1.5.1.9). Catalysed by alpha-aminoadipic semialdehyde synthase: LKRSDH.
3) L-2-Aminoadipate 6-semialdehyde => L-2-Aminoadipate. L-2-Aminoadipate 6-semialdehyde + NAD+ + H2O <=> L-2-Aminoadipate + NADH + H+ (R03102, EC 1.2.1.31). Catalysed by aldehyde dehydrogenase family 7 member A1: Aldh7A1 (119446853). Alternatively: L-2-Aminoadipate 6-semialdehyde + NADP+ + H2O <=> L-2-Aminoadipate + NADPH + H+ (R03103, EC 1.2.1.31). Catalysed by aldehyde dehydrogenase family 7 member A1: Aldh7A1.
4) L-2-Aminoadipate <=> 2-Oxoadipate. Reaction R01939. No gene is listed for this step.
5) 2-Oxoadipate + Enzyme N6-(lipoyl)lysine => [Dihydrolipoyllysine-residue succinyltransferase] S-glutaryldihydrolipoyllysine. 2-Oxoadipate + Enzyme N6-(lipoyl)lysine <=> [Dihydrolipoyllysine-residue succinyltransferase] S-glutaryldihydrolipoyllysine + CO2 (R01940, EC 1.2.4.-). Catalysed by 2-oxoadipate dehydrogenase E1 component: 119457577. Alternatively: 2-Oxoadipate + Thiamin diphosphate <=> 4-Carboxy-1-hydroxybutyryl-ThPP + CO2 (R13166, EC 1.2.4.-). Catalysed by 2-oxoadipate dehydrogenase E1 component: 119457577. Then: 4-Carboxy-1-hydroxybutyryl-ThPP + Enzyme N6-(lipoyl)lysine <=> [Dihydrolipoyllysine-residue succinyltransferase] S-glutaryldihydrolipoyllysine + Thiamin diphosphate (R13167, EC 1.2.4.-). Catalysed by 2-oxoadipate dehydrogenase E1 component: 119457577.
6) [Dihydrolipoyllysine-residue succinyltransferase] S-glutaryldihydrolipoyllysine => Glutaryl-CoA. Glutaryl-CoA + Enzyme N6-(dihydrolipoyl)lysine <=> CoA + [Dihydrolipoyllysine-residue succinyltransferase] S-glutaryldihydrolipoyllysine (R02571, EC 2.3.1.61). Catalysed by 2-oxoglutarate dehydrogenase E2 component (dihydrolipoamide succinyltransferase): 119457876, 119457879.
- Alternative to steps 5-6: 2-Oxoadipate => Glutaryl-CoA. 2-Oxoadipate + CoA + NAD+ <=> Glutaryl-CoA + CO2 + NADH + H+ (R01933, EC 1.2.1.-). Catalysed by dihydrolipoyl dehydrogenase: 119460694; 2-oxoglutarate dehydrogenase E2 component (dihydrolipoamide succinyltransferase): 119457876, 119457879; 2-oxoadipate dehydrogenase E1 component: 119457577.
7) New starting compound: Enzyme N6-(dihydrolipoyl)lysine => Enzyme N6-(lipoyl)lysine. Enzyme N6-(dihydrolipoyl)lysine + NAD+ <=> Enzyme N6-(lipoyl)lysine + NADH + H+ (R07618, EC 1.8.1.4). Catalysed by dihydrolipoyl dehydrogenase: 119460694.
8) From the product of step 6: Glutaryl-CoA => Crotonoyl-CoA. Glutaryl-CoA + Electron-transferring flavoprotein <=> Crotonoyl-CoA + Reduced electron-transferring flavoprotein + CO2 (R02488, EC 1.3.8.6). Catalysed by glutaryl-CoA dehydrogenase: 119445350.
9) Crotonoyl-CoA => (S)-3-Hydroxybutanoyl-CoA. (S)-3-Hydroxybutanoyl-CoA <=> Crotonoyl-CoA + H2O (R03026, EC 4.2.1.17). Catalysed by enoyl-CoA hydratase: 119452891; enoyl-CoA hydratase / long-chain 3-hydroxyacyl-CoA dehydrogenase: Mtpalpha (119465929).
10) (S)-3-Hydroxybutanoyl-CoA <=> Acetoacetyl-CoA. (S)-3-Hydroxybutanoyl-CoA + NAD+ <=> Acetoacetyl-CoA + NADH + H+ (R01975, EC 1.1.1.35). Catalysed by 3-hydroxyacyl-CoA dehydrogenase: 119436570.

## Further reactions
- Acetoacetyl-CoA => Acetyl-CoA. 2 Acetyl-CoA <=> CoA + Acetoacetyl-CoA (R00238, EC 2.3.1.9). Catalysed by acetyl-CoA C-acetyltransferase: 119434097, 119461382, 119461383.
- Protein lysine => Procollagen 5-hydroxy-L-lysine. Protein lysine + 2-Oxoglutarate + Oxygen <=> Procollagen 5-hydroxy-L-lysine + Succinate + CO2 (R03376, EC 1.14.11.4). Catalysed by lysyl hydroxylase/galactosyltransferase/glucosyltransferase: Plod (119446574).
- Procollagen 5-hydroxy-L-lysine => 5-(D-Galactosyloxy)-L-lysine-procollagen. UDP-alpha-D-galactose + Procollagen 5-hydroxy-L-lysine <=> UDP + 5-(D-Galactosyloxy)-L-lysine-procollagen (R03380, EC 2.4.1.50). Catalysed by collagen beta-1,O-galactosyltransferase: 119436751; lysyl hydroxylase/galactosyltransferase/glucosyltransferase: Plod.
- L-Hydroxylysine => 5-Phosphooxy-L-lysine. GTP + L-Hydroxylysine <=> GDP + 5-Phosphooxy-L-lysine (R03378, EC 2.7.1.81). Catalysed by hydroxylysine kinase: 119461884.
- Protein lysine => Protein N6-methyl-L-lysine. Protein lysine + S-Adenosyl-L-methionine <=> Protein N6-methyl-L-lysine + S-Adenosyl-L-homocysteine (R03875, EC 2.1.1.354, 2.1.1.355, 2.1.1.356, 2.1.1.357, 2.1.1.359, 2.1.1.360, 2.1.1.361, 2.1.1.367, 2.1.1.60). Catalysed by [histone H3]-lysine4 N-trimethyltransferase ASH1L: ash1 (119442985); [histone H3]-lysine4 N-trimethyltransferase MLL1: 119455967; [histone H3]-lysine9 N-trimethyltransferase SUV39H: 119466006; [histone H3]-lysine9 N-trimethyltransferase EHMT: G9a (119433159); [histone H3]-lysine4 N-trimethyltransferase SETD1: Set1 (119445827); [histone H3]-lysine36 N-trimethyltransferase: Set2 (119442541); [histone H3]-lysine36 N-dimethyltransferase NSD2: NSD (119461384); [histone H3]-lysine4/36 N-trimethyltransferase SMYD: 119436593, 119438084; [histone H3]-lysine79 N-trimethyltransferase: gpp (119433513); [histone H4]-lysine20 N-methyltransferase SETD8: Set8 (119445842); [histone H3]-lysine27 N-trimethyltransferase EZH2: E(z) (119441781); [histone H3]-lysine36 N-dimethyltransferase SETMAR: 119444005, 119461862; calmodulin-lysine N-methyltransferase: 119464494; [histone H3]-lysine4 N-trimethyltransferase PRDM7/9: 119463764, 119463765; [histone H3]-lysine9 N-methyltransferase: 119445235.
- Protein N6-methyl-L-lysine => Protein N6,N6-dimethyl-L-lysine. S-Adenosyl-L-methionine + Protein N6-methyl-L-lysine <=> S-Adenosyl-L-homocysteine + Protein N6,N6-dimethyl-L-lysine (R04866, EC 2.1.1.354, 2.1.1.355, 2.1.1.356, 2.1.1.357, 2.1.1.359, 2.1.1.360, 2.1.1.362, 2.1.1.60). Catalysed by [histone H3]-lysine4 N-trimethyltransferase ASH1L: ash1; [histone H3]-lysine4 N-trimethyltransferase MLL1: 119455967; [histone H3]-lysine9 N-trimethyltransferase SUV39H: 119466006; [histone H3]-lysine9 N-trimethyltransferase EHMT: G9a; [histone H3]-lysine4 N-trimethyltransferase SETD1: Set1; [histone H3]-lysine36 N-trimethyltransferase: Set2; [histone H3]-lysine36 N-dimethyltransferase NSD2: NSD; [histone H3]-lysine4/36 N-trimethyltransferase SMYD: 119436593, 119438084; [histone H3]-lysine79 N-trimethyltransferase: gpp; [histone H4]-N-methyl-L-lysine20 N-methyltransferase: Hmt4-20 (119450535); [histone H3]-lysine27 N-trimethyltransferase EZH2: E(z); [histone H3]-lysine36 N-dimethyltransferase SETMAR: 119444005, 119461862; calmodulin-lysine N-methyltransferase: 119464494; [histone H3]-lysine4 N-trimethyltransferase PRDM7/9: 119463764, 119463765.
- Protein N6,N6-dimethyl-L-lysine => Protein N6,N6,N6-trimethyl-L-lysine. S-Adenosyl-L-methionine + Protein N6,N6-dimethyl-L-lysine <=> S-Adenosyl-L-homocysteine + Protein N6,N6,N6-trimethyl-L-lysine (R04867, EC 2.1.1.354, 2.1.1.355, 2.1.1.356, 2.1.1.359, 2.1.1.360, 2.1.1.366, 2.1.1.60). Catalysed by [histone H3]-lysine4 N-trimethyltransferase ASH1L: ash1; [histone H3]-lysine4 N-trimethyltransferase MLL1: 119455967; [histone H3]-lysine9 N-trimethyltransferase SUV39H: 119466006; [histone H3]-lysine9 N-trimethyltransferase EHMT: G9a; [histone H3]-N6,N6-dimethyl-lysine9 N-methyltransferase: 119440663, 119450321; [histone H3]-lysine4 N-trimethyltransferase SETD1: Set1; [histone H3]-lysine36 N-trimethyltransferase: Set2; [histone H3]-lysine36 N-dimethyltransferase NSD2: NSD; [histone H3]-lysine4/36 N-trimethyltransferase SMYD: 119436593, 119438084; [histone H3]-lysine79 N-trimethyltransferase: gpp; [histone H3]-lysine27 N-trimethyltransferase EZH2: E(z); calmodulin-lysine N-methyltransferase: 119464494; [histone H3]-lysine4 N-trimethyltransferase PRDM7/9: 119463764, 119463765.
- N6,N6,N6-Trimethyl-L-lysine => (3S)-3-Hydroxy-N6,N6,N6-trimethyl-L-lysine. N6,N6,N6-Trimethyl-L-lysine + 2-Oxoglutarate + Oxygen <=> (3S)-3-Hydroxy-N6,N6,N6-trimethyl-L-lysine + Succinate + CO2 (R03451, EC 1.14.11.8). Catalysed by trimethyllysine dioxygenase: 119455633.
- 4-Trimethylammoniobutanal => 4-Trimethylammoniobutanoate. 4-Trimethylammoniobutanal + NAD+ + H2O <=> 4-Trimethylammoniobutanoate + NADH + H+ (R03283, EC 1.2.1.3, 1.2.1.47). Catalysed by aldehyde dehydrogenase (NAD+): 119442476, 119442477, 119464424, 119465221; aldehyde dehydrogenase family 9 member A1: 119442151; aldehyde dehydrogenase family 7 member A1: Aldh7A1.
- 4-Trimethylammoniobutanoate => Carnitine. 4-Trimethylammoniobutanoate + 2-Oxoglutarate + Oxygen <=> Carnitine + Succinate + CO2 (R02397, EC 1.14.11.1). Catalysed by gamma-butyrobetaine dioxygenase: 119450837.
